Organism: Mus musculus
Source: Rat Genome Database disease ontology annotations
Evidence codes: ISO sequence orthology

Genes annotated directly (2):
- Nppa (natriuretic peptide type A): ISO from OMIM
- Scn5a (sodium channel, voltage-gated, type V, alpha): ISO from ClinVar PMID:23424222

Disease: atrial standstill 2
A heart conduction disease that is characterized by a transient or permanent absence of electrical and mechanical atrial activity and has material basis in homozygous mutation in the NPPA gene on chromosome 1p36.
Identifier: DOID:0080663
Synonyms: ATRST2
Parent terms: is a autosomal recessive disease; is a heart conduction disease; is a Atrial Dilation and Standstill
